microRNA family: miR-487-3p (seed AUCGUAC)
Species: Mus musculus
Database: TargetScanHuman 8.0
Description: Members: mmu-miR-487b-3p AAUCGUACAGGGUCAUCCACUU
Method: default predictions from seed matches in 3' UTRs; a lower score predicts stronger repression; sites lie in this species' sequence aligned to the human 3' UTR, and genes are matched by the human symbol

Cumulative weighted context++ score -0.4 or lower (6):
- Nsmf (NMDA receptor synaptonuclear signaling and neuronal migration factor)
- Astn1 (astrotactin 1)
- Tmem184a (transmembrane protein 184a)
- Prkca (protein kinase C, alpha)
- Pak5 (p21 (RAC1) activated kinase 5)
- Glcci1 (glucocorticoid induced transcript 1)

Score from -0.4 to -0.2 (6):
- CSNK2B-LY6G5B-1181
- Efhd2 (EF hand domain containing 2)
- Irs1 (insulin receptor substrate 1)
- Itga6 (integrin alpha 6)
- Kat6b (K(lysine) acetyltransferase 6B)
- Wwc2 (WW, C2 and coiled-coil domain containing 2)

Score weaker than -0.2, or not scored (2):
Nrarp Ssbp3
